# Phytohormone action > signalling peptides > NCRP (non-cysteine-rich-peptide) category > CEP-peptide activity

Organism: Chenopodium quinoa
Source: MapMan bin assignment (PLAZA 5.0)

Phytohormone action > signalling peptides > NCRP (non-cysteine-rich-peptide) category > CEP-peptide activity > CEP-precursor polypeptide (2):
AUR62001951, AUR62003856

Phytohormone action > signalling peptides > NCRP (non-cysteine-rich-peptide) category > CEP-peptide activity > CEP-peptide receptor (CEPR) (6):
AUR62034952, LOC110725251, LOC110714492, AUR62035761, LOC110686352, LOC110688743

Identifier: 11.10.1.3
Parent bin: Phytohormone action > signalling peptides > NCRP (non-cysteine-rich-peptide) category
Child terms with annotated genes: Phytohormone action > signalling peptides > NCRP (non-cysteine-rich-peptide) category > CEP-peptide activity > CEP-precursor polypeptide (2); Phytohormone action > signalling peptides > NCRP (non-cysteine-rich-peptide) category > CEP-peptide activity > CEP-peptide receptor (CEPR) (6)
